# Cytoskeleton organisation > microfilament network > actin polymerisation > formin actin filament elongation factor activities > group-I formin

Organism: Solanum lycopersicum
Source: MapMan bin assignment (MapMan store resource 539)

Genes assigned to this bin (13):
- formin-I2I (formin I2I)
- LOC101244082 (formin-like protein 3)
- LOC101244133 (formin-like protein 11)
- LOC101249109 (formin-like protein 2)
- LOC101249168 (formin-like protein 4)
- LOC101254726 (formin-like protein 1)
- LOC101255144 (formin-like protein 5)
- LOC101259597 (formin-like protein 6)
- LOC101260547 (formin-like protein 1)
- LOC101260841 (formin-like protein 5)
- LOC101268261 (formin-like protein 6)
- Solyc05g006430
- Solyc12g019480

Identifier: 20.2.2.6.1
Parent bin: Cytoskeleton organisation > microfilament network > actin polymerisation > formin actin filament elongation factor activities
